EMBL GEMs Legionella oakridgensis ATCC 33761 DSM 21215 ATCC 33761 DSM 21215 OR 10: Lysine biosynthesis
Organism: Legionella oakridgensis ATCC 33761 DSM 21215 ATCC 33761 DSM 21215 OR 10
3 reactions and 2 genes.
The model file names no subsystems; reactions are grouped by the subsystem or pathway that their identifiers have in BiGG, VMH, KEGG or MetaCyc, so a group may be only a fragment of its pathway.

1. L-2,3,4,5-tetrahydrodipicolinate N2-acetyltransferase, EC 2.3.1.89
   Acetyl-CoA + H2O + 2,3,4,5-Tetrahydrodipicolinate → Coenzyme A + N-Acetyl-L-2-amino-6-oxopimelate  (cytosol)
   Genes: WP_025386113.1

2. E N-acetyl-L,L-diaminopimelate aminotransferase, EC 2.6.1.-
   L-Glutamate + N-Acetyl-L-2-amino-6-oxopimelate ⇌ 2-Oxoglutarate + N6-Acetyl-LL-2,6-diaminoheptanedioate  (cytosol)
   Genes: WP_025384679.1

3. N-acetyl-L,L-diaminopimelate deacetylase, EC 3.5.1.47
   H2O + N6-Acetyl-LL-2,6-diaminoheptanedioate ⇌ LL-2,6-Diaminoheptanedioate + Acetate  (cytosol)